Glycogen metabolism in Acidihalobacter prosperus

Class: Glycan biosynthesis. Proteins placed by automatic annotation (unreviewed entries).

Other members. Genes: Thpro_021511 (A0A1A6C3P7)
